Organism: Oryza barthii
Source: PlantRegMap
Method: promoter scan with the factor's binding motif, no further support

Genes with the motif in their promoter (116):
EPlOBAG00000001931, EPlOBAG00000002043, EPlOBAG00000002376, EPlOBAG00000002383, EPlOBAG00000002621, EPlOBAG00000002686, OBART01G01430, OBART01G02910, OBART01G02950, OBART01G06950, OBART01G12960, OBART01G13010, OBART01G14500, OBART01G15150, OBART01G15160, OBART01G17270, OBART01G18080, OBART01G19930, OBART01G24140, OBART01G25680, OBART01G31180, OBART01G33390, OBART01G35920, OBART01G38240, OBART01G38640,
OBART01G42300, OBART01G45190, OBART02G01800, OBART02G02630, OBART02G06940, OBART02G15510, OBART02G19410, OBART02G19470, OBART02G23000, OBART02G29960, OBART02G32290, OBART02G33960, OBART02G34770, OBART02G37020, OBART02G37990, OBART03G01850, OBART03G04300, OBART03G06380, OBART03G15840, OBART03G18250, OBART03G18260, OBART03G20010, OBART03G20490, OBART03G21760, OBART03G34020,
OBART03G37610, OBART03G40350, OBART03G41210, OBART04G03270, OBART04G19880, OBART04G24850, OBART04G25790, OBART04G26240, OBART04G28200, OBART04G28660, OBART04G30550, OBART05G02600, OBART05G05030, OBART05G06010, OBART05G10550, OBART05G15540, OBART05G15960, OBART05G16570, OBART05G20200, OBART05G22340, OBART05G23390, OBART05G26390, OBART06G04110, OBART06G05330, OBART06G07420,
OBART06G17890, OBART06G19490, OBART06G19550, OBART06G23300, OBART06G25190, OBART07G07610, OBART07G07620, OBART07G09030, OBART07G15070, OBART07G17680, OBART08G01590, OBART08G08630, OBART08G17420, OBART08G22830, OBART08G23510, OBART09G06320, OBART09G06680, OBART09G09450, OBART09G15970, OBART09G19300, OBART10G02720, OBART10G03140, OBART10G08320, OBART10G12120, OBART10G15000,
OBART10G16740, OBART10G16900, OBART10G17780, OBART11G00480, OBART11G00930, OBART11G00940, OBART11G01940, OBART11G05140, OBART11G05170, OBART11G09190, OBART11G11270, OBART11G12390, OBART11G15170, OBART12G01000, OBART12G12380, OBART12G16760

Regulon: OBART04G23870 targets
